L-arginine degradation via ADI pathway in Stecheria intestinalis

Class: Amino-acid degradation. Proteins placed by automatic annotation (unreviewed entries).

Sub-pathway: carbamoyl phosphate from L-arginine
Step 1 of 2: arginine deiminase (EC 3.5.3.6). Genes: arcA (FYJ51_10280, A0A7X2NU18)
  L-arginine + H2O = L-citrulline + NH4(+) [RHEA:19597]
